Organism: Eragrostis curvula
Source: MapMan bin assignment (PLAZA 5.0)

Genes assigned to this bin (3):
- EJB05_25376
- EJB05_52353
- EJB05_54775

MapMan bin: RNA processing > pre-mRNA splicing > U1/U2/U4/U5-associated Sm accessory ribonucleoprotein complex > component Sm-E
Identifier: 16.2.2.5
Parent bin: RNA processing > pre-mRNA splicing > U1/U2/U4/U5-associated Sm accessory ribonucleoprotein complex
